Starch and sucrose metabolism in Collinsella tanakaei YIT 12063
Subsystem of AGORA2 Collinsella tanakaei YIT 12063, a genome-scale metabolic model of Collinsella tanakaei YIT 12063, version 2.01. It holds 15 reactions and 10 genes.

1. Amylomaltase (maltotriose) (AMALT1), EC 2.4.1.25
   Maltose + maltotriose -> D-glucose + Maltotetraose  (cytosol)
   Genes: g.27481.CDS.313

2. beta-glucosidase (methyl-alpha-D-glucoside) (MADGBG), EC 3.2.1.21
   H2O + alpha-Methyl-D-glucoside <-> D-glucose + methanol  (cytosol)
   Genes: g.27481.CDS.1415 or g.27481.CDS.1943

3. beta-glucosidase (MBDGBG), EC 3.2.1.21
   H2O + beta-Methylglucoside <-> D-glucose + methanol  (cytosol)
   Genes: g.27481.CDS.1415 or g.27481.CDS.1943

4. Amylomaltase (maltotetraose) (AMALT2), EC 2.4.1.25
   Maltose + Maltotetraose -> D-glucose + maltopentaose  (cytosol)
   Genes: g.27481.CDS.313

5. Amylomaltase (maltopentaose) (AMALT3), EC 2.4.1.25
   Maltose + maltopentaose -> D-glucose + Maltohexaose  (cytosol)
   Genes: g.27481.CDS.313

6. Amylomaltase (maltohexaose) (AMALT4), EC 2.4.1.25
   Maltose + Maltohexaose -> D-glucose + maltoheptaose  (cytosol)
   Genes: g.27481.CDS.313

7. 1,4-beta-D-Glucan glucohydrolase (BGLA), EC 3.2.1.21
   cellobiose + H2O -> 2 D-glucose  (cytosol)
   Genes: g.27481.CDS.1415 or g.27481.CDS.1943

8. beta-fructofuranosidase (FFSD), EC 3.2.1.26
   H2O + Sucrose 6-phosphate -> D-Fructose + D-Glucose 6-phosphate  (cytosol)
   Genes: g.27481.CDS.942

9. glycogen synthase (ADPGlc) (GLCS1), EC 2.4.1.21
   ADP alpha-D-glucoside(2-) -> ADP + Glycogen + H+  (cytosol)
   Genes: g.27481.CDS.370

10. glycogen phosphorylase (GLCP)
   Glycogen + phosphate -> D-Glucose 1-phosphate  (cytosol)
   Genes: g.27481.CDS.34

11. 3 phospho D glyceroyl phosphate alpha D glucose 1 phosphate 6 phosphotransferase (G16BPS)
   3-Phospho-D-glyceroyl phosphate + D-Glucose 1-phosphate <-> 3-Phospho-D-glycerate + Alpha-D-Glucose 1,6-bisphosphate  (cytosol)
   Genes: g.27481.CDS.1740

12. Alpha-Glucosidase (MALT), EC 3.2.1.20
   H2O + Maltose -> 2 D-glucose  (cytosol)
   Genes: g.27481.CDS.1068

13. maltose-6-phosphate hydrolase (MALT6PH), EC 3.2.1.122
   H2O + Maltose 6-phosphate -> D-Glucose 6-phosphate + D-glucose  (cytosol)
   Genes: g.27481.CDS.1669

14. trehalose-6-phosphate hydrolase (TRE6PH), EC 3.2.1.93
   H2O + alpha,alpha-Trehalose 6-phosphate -> D-Glucose 6-phosphate + D-glucose  (cytosol)

15. Alpha, Alpha-Trehalase (TREH), EC 3.2.1.28
   H2O + Trehalose -> 2 D-glucose  (cytosol)
   Genes: g.27481.CDS.2172